# Fatty acid degradation - Sphingomonas aerolata
KEGG pathway saer00071
Organism: Sphingomonas aerolata (Prokaryotes > Bacteria > Alphaproteobacteria > Sphingomonas)
Derived from the reference map by orthology, which does not show that the pathway is active here.
Class: Metabolism > Lipid metabolism

beta-Oxidation (module M00087, complete in this genome)
Step 1: Palmitoyl-CoA => trans-Hexadec-2-enoyl-CoA. Palmitoyl-CoA + FAD <=> trans-Hexadec-2-enoyl-CoA + FADH2 (R01279, EC 1.3.8.7). Catalysed by acyl-CoA dehydrogenase: NEF64_06145, NEF64_06185.
Step 2: trans-Hexadec-2-enoyl-CoA <=> (S)-3-Hydroxyhexadecanoyl-CoA. (S)-3-Hydroxyhexadecanoyl-CoA <=> trans-Hexadec-2-enoyl-CoA + H2O (R04738, EC 4.2.1.17). Catalysed by enoyl-CoA hydratase: NEF64_04285.
Step 3: (S)-3-Hydroxyhexadecanoyl-CoA <=> 3-Oxopalmitoyl-CoA. (S)-3-Hydroxyhexadecanoyl-CoA + NAD+ <=> 3-Oxopalmitoyl-CoA + NADH + H+ (R04737, EC 1.1.1.35). Catalysed by 3-hydroxyacyl-CoA dehydrogenase: NEF64_06190, NEF64_11320.
Step 4: 3-Oxopalmitoyl-CoA <=> Tetradecanoyl-CoA + Acetyl-CoA. Tetradecanoyl-CoA + Acetyl-CoA <=> CoA + 3-Oxopalmitoyl-CoA (R03991, EC 2.3.1.16). Catalysed by acetyl-CoA acyltransferase: NEF64_11185, NEF64_11315, NEF64_16265.
Step 5: Tetradecanoyl-CoA => trans-Tetradec-2-enoyl-CoA. Tetradecanoyl-CoA + FAD <=> trans-Tetradec-2-enoyl-CoA + FADH2 (R03990, EC 1.3.8.7). Catalysed by acyl-CoA dehydrogenase: NEF64_06145, NEF64_06185.
Step 6: trans-Tetradec-2-enoyl-CoA <=> (S)-3-Hydroxytetradecanoyl-CoA. (S)-3-Hydroxytetradecanoyl-CoA <=> trans-Tetradec-2-enoyl-CoA + H2O (R04740, EC 4.2.1.17). Catalysed by enoyl-CoA hydratase: NEF64_04285.
Step 7: (S)-3-Hydroxytetradecanoyl-CoA <=> 3-Oxotetradecanoyl-CoA. (S)-3-Hydroxytetradecanoyl-CoA + NAD+ <=> 3-Oxotetradecanoyl-CoA + NADH (R04739, EC 1.1.1.35). Catalysed by 3-hydroxyacyl-CoA dehydrogenase: NEF64_06190, NEF64_11320.
Step 8: 3-Oxotetradecanoyl-CoA <=> Lauroyl-CoA + Acetyl-CoA. Lauroyl-CoA + Acetyl-CoA <=> CoA + 3-Oxotetradecanoyl-CoA (R03858, EC 2.3.1.16). Catalysed by acetyl-CoA acyltransferase: NEF64_11185, NEF64_11315, NEF64_16265.
Step 9: Lauroyl-CoA => 2-trans-Dodecenoyl-CoA. Lauroyl-CoA + FAD <=> 2-trans-Dodecenoyl-CoA + FADH2 (R03857, EC 1.3.8.7). Catalysed by acyl-CoA dehydrogenase: NEF64_06145, NEF64_06185.
Step 10: 2-trans-Dodecenoyl-CoA <=> (S)-3-Hydroxydodecanoyl-CoA. (S)-3-Hydroxydodecanoyl-CoA <=> 2-trans-Dodecenoyl-CoA + H2O (R04170, EC 4.2.1.17). Catalysed by enoyl-CoA hydratase: NEF64_04285.
Step 11: (S)-3-Hydroxydodecanoyl-CoA <=> 3-Oxododecanoyl-CoA. (S)-3-Hydroxydodecanoyl-CoA + NAD+ <=> 3-Oxododecanoyl-CoA + NADH + H+ (R04741, EC 1.1.1.35). Catalysed by 3-hydroxyacyl-CoA dehydrogenase: NEF64_06190, NEF64_11320.
Step 12: 3-Oxododecanoyl-CoA <=> Decanoyl-CoA + Acetyl-CoA. Decanoyl-CoA + Acetyl-CoA <=> CoA + 3-Oxododecanoyl-CoA (R04742, EC 2.3.1.16). Catalysed by acetyl-CoA acyltransferase: NEF64_11185, NEF64_11315, NEF64_16265.
Step 13: Decanoyl-CoA => trans-Dec-2-enoyl-CoA. Decanoyl-CoA + FAD <=> trans-Dec-2-enoyl-CoA + FADH2 (R04754, EC 1.3.8.7). Catalysed by acyl-CoA dehydrogenase: NEF64_06145, NEF64_06185.
Step 14: trans-Dec-2-enoyl-CoA <=> (S)-Hydroxydecanoyl-CoA. (S)-Hydroxydecanoyl-CoA <=> trans-Dec-2-enoyl-CoA + H2O (R04744, EC 4.2.1.17). Catalysed by enoyl-CoA hydratase: NEF64_04285.
Step 15: (S)-Hydroxydecanoyl-CoA <=> 3-Oxodecanoyl-CoA. (S)-Hydroxydecanoyl-CoA + NAD+ <=> 3-Oxodecanoyl-CoA + NADH + H+ (R04743, EC 1.1.1.35). Catalysed by 3-hydroxyacyl-CoA dehydrogenase: NEF64_06190, NEF64_11320.
Step 16: 3-Oxodecanoyl-CoA <=> Octanoyl-CoA + Acetyl-CoA. Octanoyl-CoA + Acetyl-CoA <=> CoA + 3-Oxodecanoyl-CoA (R03778, EC 2.3.1.16). Catalysed by acetyl-CoA acyltransferase: NEF64_11185, NEF64_11315, NEF64_16265.
Step 17: Octanoyl-CoA => trans-Oct-2-enoyl-CoA. Octanoyl-CoA + FAD <=> trans-Oct-2-enoyl-CoA + FADH2 (R03777, EC 1.3.8.7). Catalysed by acyl-CoA dehydrogenase: NEF64_06145, NEF64_06185.
Step 18: trans-Oct-2-enoyl-CoA <=> (S)-3-Hydroxyoctanoyl-CoA. (S)-3-Hydroxyoctanoyl-CoA <=> trans-Oct-2-enoyl-CoA + H2O (R04746, EC 4.2.1.17). Catalysed by enoyl-CoA hydratase: NEF64_04285.
Step 19: (S)-3-Hydroxyoctanoyl-CoA <=> 3-Oxooctanoyl-CoA. (S)-3-Hydroxyoctanoyl-CoA + NAD+ <=> 3-Oxooctanoyl-CoA + NADH + H+ (R04745, EC 1.1.1.35). Catalysed by 3-hydroxyacyl-CoA dehydrogenase: NEF64_06190, NEF64_11320.
Step 20: 3-Oxooctanoyl-CoA <=> Hexanoyl-CoA + Acetyl-CoA. Hexanoyl-CoA + Acetyl-CoA <=> CoA + 3-Oxooctanoyl-CoA (R04747, EC 2.3.1.16). Catalysed by acetyl-CoA acyltransferase: NEF64_11185, NEF64_11315, NEF64_16265.
Step 21: Hexanoyl-CoA => trans-Hex-2-enoyl-CoA. Hexanoyl-CoA + FAD <=> trans-Hex-2-enoyl-CoA + FADH2 (R04751, EC 1.3.8.7). Catalysed by acyl-CoA dehydrogenase: NEF64_06145, NEF64_06185.
Step 22: trans-Hex-2-enoyl-CoA <=> (S)-Hydroxyhexanoyl-CoA. (S)-Hydroxyhexanoyl-CoA <=> trans-Hex-2-enoyl-CoA + H2O (R04749, EC 4.2.1.17). Catalysed by enoyl-CoA hydratase: NEF64_04285.
Step 23: (S)-Hydroxyhexanoyl-CoA <=> 3-Oxohexanoyl-CoA. (S)-Hydroxyhexanoyl-CoA + NAD+ <=> 3-Oxohexanoyl-CoA + NADH + H+ (R04748, EC 1.1.1.35). Catalysed by 3-hydroxyacyl-CoA dehydrogenase: NEF64_06190, NEF64_11320.
Step 24: 3-Oxohexanoyl-CoA <=> Butanoyl-CoA + Acetyl-CoA. Acetyl-CoA + Butanoyl-CoA <=> CoA + 3-Oxohexanoyl-CoA (R01177, EC 2.3.1.16, 2.3.1.9). Catalysed by acetyl-CoA C-acetyltransferase: NEF64_11185, NEF64_15390, NEF64_15415, NEF64_16265; acetyl-CoA acyltransferase: NEF64_11185, NEF64_11315, NEF64_16265.
Step 25: Butanoyl-CoA => Crotonoyl-CoA. Butanoyl-CoA + FAD <=> FADH2 + Crotonoyl-CoA (R01175, EC 1.3.8.7). Catalysed by acyl-CoA dehydrogenase: NEF64_06145, NEF64_06185.
Step 26: Crotonoyl-CoA <=> (S)-3-Hydroxybutanoyl-CoA. (S)-3-Hydroxybutanoyl-CoA <=> Crotonoyl-CoA + H2O (R03026, EC 4.2.1.17). Catalysed by enoyl-CoA hydratase: NEF64_04285.
Step 27: (S)-3-Hydroxybutanoyl-CoA <=> Acetoacetyl-CoA. (S)-3-Hydroxybutanoyl-CoA + NAD+ <=> Acetoacetyl-CoA + NADH + H+ (R01975, EC 1.1.1.35). Catalysed by 3-hydroxyacyl-CoA dehydrogenase: NEF64_06190, NEF64_11320.
Step 28: Acetoacetyl-CoA <=> Acetyl-CoA. 2 Acetyl-CoA <=> CoA + Acetoacetyl-CoA (R00238, EC 2.3.1.16, 2.3.1.9). Catalysed by acetyl-CoA C-acetyltransferase: NEF64_11185, NEF64_15390, NEF64_15415, NEF64_16265; acetyl-CoA acyltransferase: NEF64_11185, NEF64_11315, NEF64_16265.

Further reactions
  Hexadecanoic acid <=> Palmitoyl-CoA. ATP + Hexadecanoic acid + CoA <=> AMP + Palmitoyl-CoA + Diphosphate (R01280, EC 6.2.1.3). Catalysed by long-chain-fatty-acid---CoA ligase: NEF64_11310, NEF64_16130.
  Glutaryl-CoA => Crotonoyl-CoA. Glutaryl-CoA + FAD <=> FADH2 + Crotonoyl-CoA + CO2 (R02487, EC 1.3.8.6). Catalysed by glutaryl-CoA dehydrogenase: NEF64_05540.
  Primary alcohol <=> Aldehyde. Primary alcohol + NAD+ <=> Aldehyde + NADH + H+ (R00623, EC 1.1.1.1). Catalysed by S-(hydroxymethyl)glutathione dehydrogenase / alcohol dehydrogenase: NEF64_06150, NEF64_14385.
  Aldehyde <=> Fatty acid. Aldehyde + NAD+ + H2O <=> Fatty acid + NADH + H+ (R00631, EC 1.2.1.3). Catalysed by aldehyde dehydrogenase (NAD+): NEF64_05580.
  Oxidized rubredoxin => Reduced rubredoxin. 2 Reduced rubredoxin + NAD+ + H+ <=> 2 Oxidized rubredoxin + NADH (R02000, EC 1.18.1.3). Catalysed by 3-phenylpropionate/trans-cinnamate dioxygenase ferredoxin reductase component: NEF64_11065.

Compounds on the reference map, across all species
CoA; Acetyl-CoA; Aldehyde; Butanoyl-CoA; Palmitoyl-CoA; Fatty acid; Primary alcohol; Acyl-carrier protein; Hexadecanoic acid; Acetoacetyl-CoA; Reduced rubredoxin; Oxidized rubredoxin; Glutarate; Hexadecanal; Glutaryl-CoA; Long-chain fatty acid; 1-Hexadecanol; Crotonoyl-CoA; (S)-3-Hydroxybutanoyl-CoA; Alkane; Lauroyl-CoA; Octanoyl-CoA; Tetradecanoyl-CoA; L-Palmitoylcarnitine; 2-trans-Dodecenoyl-CoA; omega-Hydroxy fatty acid; (R)-3-Hydroxybutanoyl-CoA; alpha-Hydroxy fatty acid; (S)-3-Hydroxyhexadecanoyl-CoA; 3-Oxopalmitoyl-CoA; (S)-3-Hydroxytetradecanoyl-CoA; 3-Oxotetradecanoyl-CoA; (S)-3-Hydroxydodecanoyl-CoA; 3-Oxododecanoyl-CoA; (S)-Hydroxydecanoyl-CoA; 3-Oxodecanoyl-CoA; (S)-3-Hydroxyoctanoyl-CoA; 3-Oxooctanoyl-CoA; (S)-Hydroxyhexanoyl-CoA; 3-Oxohexanoyl-CoA; Hexanoyl-CoA; trans-Hex-2-enoyl-CoA; trans-Hexadec-2-enoyl-CoA; trans-Tetradec-2-enoyl-CoA; Decanoyl-CoA; trans-Dec-2-enoyl-CoA; trans-Oct-2-enoyl-CoA; trans,cis-Lauro-2,6-dienoyl-CoA; cis,cis-3,6-Dodecadienoyl-CoA; Long-chain acyl-[acyl-carrier protein]

Modules complete in this genome
  beta-Oxidation, acyl-CoA synthesis (M00086)
  beta-Oxidation (M00087)

Related pathways
  Citrate cycle (TCA cycle); Fatty acid biosynthesis; Glycerolipid metabolism; Glyoxylate and dicarboxylate metabolism; Butanoate metabolism
